Cofactor and Prosthetic Group Biosynthesis in Vibrio navarrensis ATCC 51183
Subsystem of EMBL GEMs Vibrio navarrensis ATCC 51183, a genome-scale metabolic model of Vibrio navarrensis ATCC 51183. It holds 160 reactions and 146 genes.
The model file names no subsystems; reactions are grouped by the subsystem or pathway that their identifiers have in BiGG, VMH, KEGG or MetaCyc, so a group may be only a fragment of its pathway.

reaction | equation | compartment | EC | gene rule | PMID
4-amino-4-deoxychorismate synthase | Chorismate + L-Glutamine → 4-amino-4-deoxychorismate + L-Glutamate | cytosol | 2.6.1.85 | pabB and EA26_RS19290 | -
4-aminobenzoate synthase | 4-amino-4-deoxychorismate → 4-Aminobenzoate + H+ + Pyruvate | cytosol | 4.1.3.38 | mltG or pabC | -
Dihydropteroate synthase | 4-Aminobenzoate + 6-hydroxymethyl-dihydropterin pyrophosphate → Dihydropteroate + Diphosphate | cytosol | 2.5.1.15 | folP | -
Dihydrofolate synthase | ATP + Dihydropteroate + L-Glutamate → ADP + 7,8-Dihydrofolate + H+ + Phosphate | cytosol | 6.3.2.17 | folC | -
Dihydrofolate reductase | 7,8-Dihydrofolate + H+ + Nicotinamide adenine dinucleotide phosphate - reduced ⇌ Nicotinamide adenine dinucleotide phosphate + 5,6,7,8-Tetrahydrofolate | cytosol | 1.5.1.3 | folA | -
1-deoxy-D-xylulose 5-phosphate synthase | Glyceraldehyde 3-phosphate + H+ + Pyruvate → CO2 + 1-deoxy-D-xylulose 5-phosphate | cytosol | 2.2.1.7 | dxs | -
1-deoxy-D-xylulose reductoisomerase | 1-deoxy-D-xylulose 5-phosphate + H+ + Nicotinamide adenine dinucleotide phosphate - reduced → 2-C-methyl-D-erythritol 4-phosphate + Nicotinamide adenine dinucleotide phosphate | cytosol | 1.1.1.267 | ispC | -
2-C-methyl-D-erythritol 4-phosphate cytidylyltransferase | 2-C-methyl-D-erythritol 4-phosphate + CTP + H+ → 4-(cytidine 5'-diphospho)-2-C-methyl-D-erythritol + Diphosphate | cytosol | 2.7.7.60 | ispD | -
4-(cytidine 5'-diphospho)-2-C-methyl-D-erythritol kinase | 4-(cytidine 5'-diphospho)-2-C-methyl-D-erythritol + ATP → 2-phospho-4-(cytidine 5'-diphospho)-2-C-methyl-D-erythritol + ADP + H+ | cytosol | 2.7.1.148 | ispE | -
2-C-methyl-D-erythritol 2,4-cyclodiphosphate synthase | 2-phospho-4-(cytidine 5'-diphospho)-2-C-methyl-D-erythritol → 2-C-methyl-D-erythritol 2,4-cyclodiphosphate + CMP | cytosol | 4.6.1.12 | ispF | -
2C-methyl-D-erythritol 2,4 cyclodiphosphate dehydratase | 2-C-methyl-D-erythritol 2,4-cyclodiphosphate + Nicotinamide adenine dinucleotide - reduced → 1-hydroxy-2-methyl-2-(E)-butenyl 4-diphosphate + H2O + Nicotinamide adenine dinucleotide | cytosol | - | ispG | -
1-hydroxy-2-methyl-2-(E)-butenyl 4-diphosphate reductase (dmpp) | H+ + 1-hydroxy-2-methyl-2-(E)-butenyl 4-diphosphate + Nicotinamide adenine dinucleotide - reduced → Dimethylallyl diphosphate + H2O + Nicotinamide adenine dinucleotide | cytosol | 1.17.1.2 | ispH or rpsA | -
Dimethylallyltranstransferase | Dimethylallyl diphosphate + Isopentenyl diphosphate → Geranyl diphosphate + Diphosphate | cytosol | 2.5.1.1 | WP_039428754.1 | -
Geranyltranstransferase | Geranyl diphosphate + Isopentenyl diphosphate → Farnesyl diphosphate + Diphosphate | cytosol | 2.5.1.10 | WP_039428754.1 | -
Heme O synthase | Farnesyl diphosphate + H2O + Protoheme → Heme O + Diphosphate | cytosol | 2.5.1.- | cyoE | -
Octaprenyl pyrophosphate synthase | Farnesyl diphosphate + 5 Isopentenyl diphosphate → All-trans-Octaprenyl diphosphate + 5 Diphosphate | cytosol | 2.5.1.90 | ispB | -
1,4-dihydroxy-2-naphthoate octaprenyltransferase | 1,4-Dihydroxy-2-naphthoate + All-trans-Octaprenyl diphosphate → 2-Demethylmenaquinone 8 + CO2 + H+ + Diphosphate | cytosol | - | EA26_RS02205 | -
S-adenosylmethione:2-demethylmenaquinone methyltransferase | 2-Demethylmenaquinone 8 + S-Adenosyl-L-methionine → S-Adenosyl-L-homocysteine + H+ + Menaquinone 8 | cytosol | - | ubiE or rraA | -
L-aspartate oxidase | L-Aspartate + Menaquinone 8 → H+ + Iminoaspartate + Menaquinol 8 | cytosol | - | nadB | -
Quinolinate synthase | Dihydroxyacetone phosphate + Iminoaspartate → 2 H2O + Phosphate + Quinolinate | cytosol | 2.5.1.72 | nadA | -
Nicotinate-nucleotide diphosphorylase (carboxylating) | 2 H+ + 5-Phospho-alpha-D-ribose 1-diphosphate + Quinolinate → CO2 + Nicotinate D-ribonucleotide + Diphosphate | cytosol | 2.4.2.19 | nadC | -
1,4-dihydroxy-2-naphthoate octaprenyltransferase | 1,4-Dihydroxy-2-naphthoate + H+ + All-trans-Octaprenyl diphosphate → 2-Demethylmenaquinol 8 + CO2 + Diphosphate | cytosol | 2.5.1.74 | EA26_RS02205 | -
S-adenosylmethione:2-demthylmenaquinole methyltransferase (menaquinone 8) | 2-Demethylmenaquinol 8 + S-Adenosyl-L-methionine → S-Adenosyl-L-homocysteine + H+ + Menaquinol 8 | cytosol | 2.1.1.163 | ubiE | -
Hydroxybenzoate octaprenyltransferase | 4-Hydroxybenzoate + All-trans-Octaprenyl diphosphate → 3-Octaprenyl-4-hydroxybenzoate + Diphosphate | cytosol | 2.5.1.39 | ubiA | -
Octaprenyl-hydroxybenzoate decarboxylase | 3-Octaprenyl-4-hydroxybenzoate + H+ → 2-Octaprenylphenol + CO2 | cytosol | 4.1.1.98 | ubiD | -
2-Octaprenylphenol hydroxylase | 2-Octaprenylphenol + 0.5 O2 → 2-Octaprenyl-6-hydroxyphenol | cytosol | - | ubiB | -
Undecaprenyl diphosphate synthase | Farnesyl diphosphate + 8 Isopentenyl diphosphate → 8 Diphosphate + Undecaprenyl diphosphate | cytosol | 2.5.1, 2.5.1.31, 2.5.1. | uppS | -
1-hydroxy-2-methyl-2-(E)-butenyl 4-diphosphate reductase (ipdp) | H+ + 1-hydroxy-2-methyl-2-(E)-butenyl 4-diphosphate + Nicotinamide adenine dinucleotide - reduced → H2O + Isopentenyl diphosphate + Nicotinamide adenine dinucleotide | cytosol | 1.17.1.2 | ispH or rpsA | -
2C-methyl-D-erythritol 2,4 cyclodiphosphate dehydratase | 2-C-methyl-D-erythritol 2,4-cyclodiphosphate + 2 Flavodoxin reduced + H+ → 2 Flavodoxin semi oxidized + 1-hydroxy-2-methyl-2-(E)-butenyl 4-diphosphate + H2O | cytosol | - | (fldB and ispG) or (ispG and fldA) | -
Pyridoxine 5'-phosphate synthase | 1-deoxy-D-xylulose 5-phosphate + Nicotinamide adenine dinucleotide + O-Phospho-4-hydroxy-L-threonine → CO2 + H+ + 2 H2O + Nicotinamide adenine dinucleotide - reduced + Pyridoxine 5'-phosphate + Phosphate | cytosol | - | pdxA and pdxJ | -
Pyridoxine 5'-phosphate oxidase | O2 + Pyridoxine 5'-phosphate → Hydrogen peroxide + Pyridoxal 5'-phosphate | cytosol | 1.4.3.5 | pdxH or EA26_RS09815 | -
D-alanine transaminase | D-Alanine + Pyridoxal 5'-phosphate → Pyridoxamine 5'-phosphate + Pyruvate | cytosol | - | glyA or WP_039429059.1 or (glyA and WP_039429059.1) | -
Pyridoxamine 5'-phosphate oxidase | H2O + O2 + Pyridoxamine 5'-phosphate → Hydrogen peroxide + Ammonium + Pyridoxal 5'-phosphate | cytosol | 1.4.3.5 | pdxH or EA26_RS09815 | -
Alanine transaminase | L-Alanine + Pyridoxal 5'-phosphate → Pyridoxamine 5'-phosphate + Pyruvate | cytosol | - | glyA or WP_039429059.1 or (glyA and WP_039429059.1) | -
Pyridoxal 5-phosphate phosphatase | H2O + Pyridoxal 5'-phosphate → Phosphate + Pyridoxal | cytosol | 3.1.3.74 | EA26_RS00200 or EA26_RS07460 | -
Pyridoxal kinase | ATP + Pyridoxal → ADP + H+ + Pyridoxal 5'-phosphate | cytosol | 2.7.1.35 | - | -
Thiazole phosphate synthesis | ATP + L-Cysteine + 1-deoxy-D-xylulose 5-phosphate + L-Tyrosine → 4-Methyl-5-(2-phosphoethyl)-thiazole + L-Alanine + AMP + CO2 + H+ + H2O + Diphosphate + 4-Hydroxy-benzyl alcohol | cytosol | - | thiL | -
Thiamine-phosphate diphosphorylase | 2-Methyl-4-amino-5-hydroxymethylpyrimidine diphosphate + 4-Methyl-5-(2-phosphoethyl)-thiazole + H+ → Diphosphate + Thiamin monophosphate | cytosol | 2.5.1.3 | EA26_RS00470 or thiD | -
Thiamine-phosphate kinase | ATP + Thiamin monophosphate → ADP + Thiamine diphosphate | cytosol | 2.7.4.16 | thiI or thiL | -
2-oxoglutarate decarboxylase | 2-Oxoglutarate + H+ + Thiamine diphosphate → CO2 + Succinate semialdehyde-thiamin diphosphate anion | cytosol | 4.1.1.71 | menD | -
2-succinyl-6-hydroxy-2,4-cyclohexadiene 1-carboxylate synthase | Isochorismate + Succinate semialdehyde-thiamin diphosphate anion → 2-Succinyl-6-hydroxy-2,4-cyclohexadiene-1-carboxylate + Pyruvate + Thiamine diphosphate | cytosol | - | menD | -
O-succinylbenzoate-CoA synthase | 2-Succinyl-6-hydroxy-2,4-cyclohexadiene-1-carboxylate → H2O + O-Succinylbenzoate | cytosol | 4.2.1.113 | menC | -
O-succinylbenzoate-CoA ligase | ATP + Coenzyme A + O-Succinylbenzoate → AMP + Diphosphate + O-Succinylbenzoyl-CoA | cytosol | 6.2.1.26 | menE | -
1,4-dihydroxy-2-napthoyl-CoA synthase | H+ + O-Succinylbenzoyl-CoA → 1,4-dihydroxy-2-napthoyl-CoA + H2O | cytosol | - | menB | -
1,4-dihydroxy-2-napthoyl-CoA thioesterase | 1,4-dihydroxy-2-napthoyl-CoA + H2O → Coenzyme A + 1,4-Dihydroxy-2-naphthoate + H+ | cytosol | - | WP_039425560.1 | -
Naphthoate synthase | O-Succinylbenzoyl-CoA → Coenzyme A + 1,4-Dihydroxy-2-naphthoate | cytosol | 4.1.3.36 | menB | -
Thiamin pyrophosphatase | H2O + Thiamine diphosphate → H+ + Phosphate + Thiamin monophosphate | cytosol | 3.6.1.15 | EA26_RS07455 | -
Thiazole phosphate synthesis | ATP + Dehydroglycine + 1-deoxy-D-xylulose 5-phosphate + H+ + IscS with bound sulfur + Nicotinamide adenine dinucleotide phosphate - reduced → 4-Methyl-5-(2-phosphoethyl)-thiazole + AMP + CO2 + 2 H2O + IscS sulfur acceptor protein + Nicotinamide adenine dinucleotide phosphate + Diphosphate | cytosol | - | - | -
ISC Cysteine desulfuration | L-Cysteine + IscS sulfur acceptor protein → L-Alanine + IscS with bound sulfur | cytosol | - | EA26_RS03755 | -
ISC [2Fe-2S] regeneration | [2Fe-1S] desulfurated iron-sulfur cluster + IscS with bound sulfur + IscU scaffold protein → 4 H+ + IscS sulfur acceptor protein + IscU with bound [2Fe-2S] cluster | cytosol | - | EA26_RS03755 and iscU | -
ISC [2Fe-2S] Synthesis II | Flavin adenine dinucleotide reduced + 2 Fe2+ + 2 IscS with bound sulfur + IscU with bound [2Fe-2S] cluster → Flavin adenine dinucleotide oxidized + 6 H+ + 2 IscS sulfur acceptor protein + IscU with two bound [2Fe-2S] clusters | cytosol | - | cyaY and EA26_RS03755 and iscU | -
ISC [4Fe-4S] Reduction | Flavin adenine dinucleotide reduced + 2 H+ + IscU with two bound [2Fe-2S] clusters → Flavin adenine dinucleotide oxidized + IscU with bound [4Fe-4S] cluster | cytosol | - | iscU | -
ISC [4Fe-4S] Transfer | 4 H+ + IscU with bound [4Fe-4S] cluster → [4Fe-4S] iron-sulfur cluster + IscU scaffold protein | cytosol | - | iscU and iscA | -
Iron-sulfur cluster damage (peroxide, spontaneous) | 2 [4Fe-4S] iron-sulfur cluster + 2 H+ + Hydrogen peroxide → 2 [3Fe-4S] damaged iron-sulfur cluster + 2 Fe3+ + 2 H2O | cytosol | - | none (spontaneous) | -
Iron-sulfur cluster repair | [3Fe-4S] damaged iron-sulfur cluster + Fe2+ → [4Fe-4S] iron-sulfur cluster | cytosol | - | EA26_RS11510 | -
Iron-sulfur cluster damage (nitrous oxide, spontaneous) | 2 [4Fe-4S] iron-sulfur cluster + 2 H+ + 2 Nitric oxide → 2 [3Fe-4S] damaged iron-sulfur cluster + 2 Fe3+ + H2O + Nitrous oxide | cytosol | - | none (spontaneous) | -
Fe(III) reduction | Flavin adenine dinucleotide reduced + 2 Fe3+ → Flavin adenine dinucleotide oxidized + 2 Fe2+ + 2 H+ | cytosol | - | fre | -
Ferrochelatase | Fe2+ + Protoporphyrin → 2 H+ + Protoheme | cytosol | 4.99.1.1 | hemH | -
Sirohydrochlorin ferrochelatase | Fe2+ + Sirohydrochlorin → 3 H+ + Siroheme | cytosol | 4.99.1.4 | cobA or cobA | -
Lipoate synthase | [4Fe-4S] iron-sulfur cluster + 2 S-Adenosyl-L-methionine + H+ + Nicotinamide adenine dinucleotide + Octanoate (protein bound) → [2Fe-2S] iron-sulfur cluster + 2 5'-Deoxyadenosine + 2 Fe2+ + Lipoate (protein bound) + 2 L-Methionine + Nicotinamide adenine dinucleotide - reduced | cytosol | - | lipA | -
Biotin synthase | [2Fe-2S] iron-sulfur cluster + S-Adenosyl-L-methionine + Dethiobiotin → [2Fe-1S] desulfurated iron-sulfur cluster + Biotin + 5'-Deoxyadenosine + H+ + L-Methionine | cytosol | - | bioB | -
Biotin synthase | Dethiobiotin + 2 Sulfur ⇌ Biotin + Hydrogen sulfide | cytosol | 2.8.1.6 | - | -
5'-deoxyadenosine nuclosidase | 5'-Deoxyadenosine + H2O → 5'-deoxyribose + Adenine | cytosol | - | mtnN | -
ISC [2Fe-2S] Transfer | 4 H+ + IscU with bound [2Fe-2S] cluster → [2Fe-2S] iron-sulfur cluster + IscU scaffold protein | cytosol | - | iscU and iscA | -
MoaD sulfuration (nadh, assumed) | IscS with bound sulfur + MoaD Protein with bound AMP + Nicotinamide adenine dinucleotide - reduced → AMP + IscS sulfur acceptor protein + MoaD Protein with thiocarboxylate + Nicotinamide adenine dinucleotide | cytosol | - | EA26_RS03755 and moaD | -
Molybdopterin synthase | Cyclic pyranopterin monophosphate + Cu2+ + 2 MoaD Protein with thiocarboxylate → 5 H+ + 2 MoaD Protein with carboxylate + Molybdopterin | cytosol | - | moaE and moaD | -
Molybdopterin synthase sulfurylase | ATP + H+ + MoaD Protein with carboxylate → MoaD Protein with bound AMP + Diphosphate | cytosol | - | moeB or tcdA | -
Molybdopterin adenylyltransferase | ATP + H+ + Molybdopterin → Adenylated molybdopterin + Diphosphate | cytosol | 2.7.7.75 | moaB | -
Bis-molybdenum cofactor synthase | Molybdenum cofactor + Adenylated molybdopterin → AMP + Bis-molybdenum cofactor + Cu2+ | cytosol | - | moeA | -
Bis-molybdopterin guanine dinucleotide synthase (single GDP) | Bis-molybdenum cofactor + GTP + H+ → Bis-molybdopterin mono-guanine dinucleotide + Diphosphate | cytosol | - | mobA or (mobA and WP_039426463.1) | -
Bis-molybdopterin guanine dinucleotide synthase | Bis-molybdopterin mono-guanine dinucleotide + GTP + H+ → Bis-molybdopterin guanine dinucleotide + Diphosphate | cytosol | - | mobA or (mobA and WP_039426463.1) | -
Molybdenum cofactor synthase | 2 H+ + Molybdate + Adenylated molybdopterin → AMP + Cu2+ + H2O + Molybdenum cofactor | cytosol | - | moeA | -
Gamma-glutamylcysteine synthetase | ATP + L-Cysteine + L-Glutamate → ADP + Gamma-L-Glutamyl-L-cysteine + H+ + Phosphate | cytosol | 6.3.2.2 | gshA | -
Glutathione synthetase | ATP + Gamma-L-Glutamyl-L-cysteine + Glycine → ADP + Reduced glutathione + H+ + Phosphate | cytosol | 6.3.2.3 | gshB or gshB | -
Formaldehyde glutathione ligase (spontaneous) | Formaldehyde + Reduced glutathione ⇌ Hydroxymethylglutathione | cytosol | 4.4.1.22 | none (spontaneous) | -
Formaldehyde dehydrogenase | Hydroxymethylglutathione + Nicotinamide adenine dinucleotide ⇌ S-Formylglutathione + H+ + Nicotinamide adenine dinucleotide - reduced | cytosol | 1.1.1, 1.1.1.284 | EA26_RS04000 | -
S-Formylglutathione hydralase | S-Formylglutathione + H2O → Formate + Reduced glutathione + H+ | cytosol | 3.1.2.12 | fghA | -
Glutathione oxidoreductase | Oxidized glutathione + H+ + Nicotinamide adenine dinucleotide phosphate - reduced ⇌ 2 Reduced glutathione + Nicotinamide adenine dinucleotide phosphate | cytosol | 1.8.1.7 | gorA | -
Glutamyl-tRNA synthetase | ATP + L-Glutamate + TRNA (Glu) → AMP + L-Glutamyl-tRNA(Glu) + Diphosphate | cytosol | 6.1.1.24 | gltX or gluQRS | -
Glutamyl-tRNA reductase | L-Glutamyl-tRNA(Glu) + H+ + Nicotinamide adenine dinucleotide phosphate - reduced → L-Glutamate 1-semialdehyde + Nicotinamide adenine dinucleotide phosphate + TRNA (Glu) | cytosol | 1.2.1.70 | hemA | -
Glutamate-1-semialdehyde aminotransferase | L-Glutamate 1-semialdehyde ⇌ 5-Amino-4-oxopentanoate | cytosol | 5.4.3.8 | hemL | -
Porphobilinogen synthase | 2 5-Amino-4-oxopentanoate → H+ + 2 H2O + Porphobilinogen | cytosol | 4.2.1.24 | hemB | -
Hydroxymethylbilane synthase | H2O + 4 Porphobilinogen → Hydroxymethylbilane + 4 Ammonium | cytosol | 4.3.1.8 | hemC | -
Uroporphyrinogen-III synthase | Hydroxymethylbilane → H2O + Uroporphyrinogen III | cytosol | 4.2.1.75 | EA26_RS00265 | -
Uroporphyrinogen methyltransferase | 2 S-Adenosyl-L-methionine + Uroporphyrinogen III → 2 S-Adenosyl-L-homocysteine + Dihydrosirohydrochlorin + H+ | cytosol | 2.1.1.107 | EA26_RS00270 or cobA or cobA | -
Sirohydrochlorin dehydrogenase (NAD) | Dihydrosirohydrochlorin + Nicotinamide adenine dinucleotide → H+ + Nicotinamide adenine dinucleotide - reduced + Sirohydrochlorin | cytosol | 1.3.1.76 | cobA or cobA | -
Uroporphyrinogen decarboxylase (uroporphyrinogen III) | 4 H+ + Uroporphyrinogen III → 4 CO2 + Coproporphyrinogen III | cytosol | 4.1.1.37 | hemE | -
Coproporphyrinogen oxidase (O2 required) | Coproporphyrinogen III + 2 H+ + O2 → 2 CO2 + 2 H2O + Protoporphyrinogen IX | cytosol | 1.3.3.3 | hemF or hutW | -
Protoporphyrinogen oxidase (aerobic) | 1.5 O2 + Protoporphyrinogen IX → 3 H2O + Protoporphyrin | cytosol | 1.3.3.4 | hemG or prmC | -
Protoporphyrinogen oxidase (anaerobic) | 3 Fumarate + Protoporphyrinogen IX → Protoporphyrin + 3 Succinate | cytosol | 1.3.3.4 | hemG | -
Oxygen Independent coproporphyrinogen-III oxidase | 2 S-Adenosyl-L-methionine + Coproporphyrinogen III → 2 CO2 + 2 5'-Deoxyadenosine + 2 L-Methionine + Protoporphyrinogen IX | cytosol | 1.3.99.22 | hemN or hemW | -
O-Phospho-4-hydroxy-L-threonine:2-oxoglutarate aminotransferase | L-Glutamate + 2-Oxo-3-hydroxy-4-phosphobutanoate ⇌ 2-Oxoglutarate + O-Phospho-4-hydroxy-L-threonine | cytosol | 2.6.1.52 | serC | -
2-succinyl-5-enolpyruvyl-6-hydroxy-3-cyclohexene-1-carboxylate synthase | 2-Oxoglutarate + H+ + Isochorismate → 2-succinyl-5-enolpyruvyl-6-hydroxy-3-cyclohexene-1-carboxylate + CO2 | cytosol | 2.2.1.9 | menD | -
2-succinyl-6-hydroxy-2,4-cyclohexadiene 1-carboxylate synthase | 2-succinyl-5-enolpyruvyl-6-hydroxy-3-cyclohexene-1-carboxylate → 2-Succinyl-6-hydroxy-2,4-cyclohexadiene-1-carboxylate + Pyruvate | cytosol | 4.2.99.20 | menH | -
4-Hydroxy-L-threonine synthase | H2O + O-Phospho-4-hydroxy-L-threonine → 4-Hydroxy-L-threonine + Phosphate | cytosol | 4.2.3.1 | thrC | -
4-Hydroxy-L-threonine kinase | 4-Hydroxy-L-threonine + ATP → ADP + H+ + O-Phospho-4-hydroxy-L-threonine | cytosol | 2.7.1 | thrB | -
4-amino-2-methyl-5-phosphomethylpyrimidine synthetase | 5-amino-1-(5-phospho-D-ribosyl)imidazole + H2O → 4-Amino-2-methyl-5-phosphomethylpyrimidine + 2 Formate + 4 H+ | cytosol | - | thiC | -
Phosphomethylpyrimidine kinase | 4-Amino-2-methyl-5-phosphomethylpyrimidine + ATP → 2-Methyl-4-amino-5-hydroxymethylpyrimidine diphosphate + ADP | cytosol | 2.7.4.7 | thiD | -
2-Methyl-4-amino-5-hydroxymethylpyrimidine diphosphatase | 2-Methyl-4-amino-5-hydroxymethylpyrimidine diphosphate + H2O → 4-Amino-2-methyl-5-phosphomethylpyrimidine + H+ + Phosphate | cytosol | - | EA26_RS07455 or EA26_RS07460 | -
4-amino-2-methyl-5-phosphomethylpyrimidine synthetase | 5-amino-1-(5-phospho-D-ribosyl)imidazole + H2O + Nicotinamide adenine dinucleotide → 4-Amino-2-methyl-5-phosphomethylpyrimidine + 2 Formate + 3 H+ + Nicotinamide adenine dinucleotide - reduced | cytosol | - | thiC | -
Aspartate 1-decarboxylase | L-Aspartate + H+ → Beta-Alanine + CO2 | cytosol | 4.1.1.15 | panP | -
Pantothenate synthase | Beta-Alanine + ATP + (R)-Pantoate → AMP + H+ + (R)-Pantothenate + Diphosphate | cytosol | 6.3.2.1 | panC | -
Pantothenate kinase | ATP + (R)-Pantothenate → D-4'-Phosphopantothenate + ADP + H+ | cytosol | 2.7.1.33 | coaA | -
Phosphopantothenate-cysteine ligase | D-4'-Phosphopantothenate + CTP + L-Cysteine → N-((R)-4-Phosphopantothenoyl)-L-cysteine + CMP + H+ + Diphosphate | cytosol | 6.3.2.5 | coaBC | -
Phosphopantothenoylcysteine decarboxylase | N-((R)-4-Phosphopantothenoyl)-L-cysteine + H+ → CO2 + Pantetheine 4'-phosphate | cytosol | 4.1.1.36 | coaBC | -
Pantetheine-phosphate adenylyltransferase | ATP + H+ + Pantetheine 4'-phosphate → Dephospho-CoA + Diphosphate | cytosol | 2.7.7.3 | coaD | -
Dephospho-CoA kinase | ATP + Dephospho-CoA → ADP + Coenzyme A + H+ | cytosol | 2.7.1.24 | coaE | -
L-aspartate oxidase | L-Aspartate + Ubiquinone-8 → H+ + Iminoaspartate + Ubiquinol-8 | cytosol | - | nadB | -
L-aspartate oxidase | L-Aspartate + Fumarate → H+ + Iminoaspartate + Succinate | cytosol | 1.5.99 | nadB | -
L-aspartate oxidase | L-Aspartate + O2 → H+ + Hydrogen peroxide + Iminoaspartate | cytosol | 1.4.3.16 | nadB | -
Biotin synthase (ala-L producing) | L-Cysteine + Dethiobiotin → L-Alanine + Biotin + 2 H+ | cytosol | - | bioB | -
Biotin synthase | S-Adenosyl-L-methionine + Dethiobiotin + Sulfur → Biotin + 5'-Deoxyadenosine + H+ + L-Methionine | cytosol | 2.8.1.6 | bioB | -
Cobinamide adenyltransferase | ATP + Cobinamide + H+ ⇌ Adenosyl cobinamide + Inorganic triphosphate | cytosol | 2.5.1.17 | cobO | -
Cob(I)alamin adenosyltransferase | ATP + Cob(I)alamin + H+ ⇌ Adenosylcobalamin + Inorganic triphosphate | cytosol | 2.5.1.17 | cobO | -
Cobinamide adenyltransferase | ATP + Cobinamide + H2O → Adenosyl cobinamide + Phosphate + Diphosphate | cytosol | - | cobO | -
Cob(I)alamin adenosyltransferase | ATP + Cob(I)alamin + H2O → Adenosylcobalamin + Phosphate + Diphosphate | cytosol | 2.5.1.17 | cobO | -
Chorismate pyruvate lyase | Chorismate → 4-Hydroxybenzoate + Pyruvate | cytosol | 4.1.3.40 | WP_039422096.1 | -
Cyclic pyranopterin monophosphate synthase | GTP + H2O → Cyclic pyranopterin monophosphate + Diphosphate | cytosol | 4.1.99.18 | moaC and moaA | -
3,4-Dihydroxy-2-butanone-4-phosphate synthase | D-Ribulose 5-phosphate → 3,4-dihydroxy-2-butanone 4-phosphate + Formate + H+ | cytosol | 4.1.99.12 | ribBA or WP_039425859.1 or ribB | -
Riboflavin synthase | 4-(1-D-Ribitylamino)-5-aminouracil + 3,4-dihydroxy-2-butanone 4-phosphate → 6,7-Dimethyl-8-(1-D-ribityl)lumazine + 2 H2O + Phosphate | cytosol | 2.5.1.78 | ribH or EA26_RS07885 | -
Riboflavin synthase | 2 6,7-Dimethyl-8-(1-D-ribityl)lumazine → 4-(1-D-Ribitylamino)-5-aminouracil + Riboflavin | cytosol | 2.5.1.9 | EA26_RS04085 or ribH | -
Flavin reductase | H+ + Nicotinamide adenine dinucleotide phosphate - reduced + Riboflavin → Nicotinamide adenine dinucleotide phosphate + Reduced riboflavin | cytosol | 1.5.1.41 | fre or (WP_039423275.1 and cysI) | -
Flavin reductase (NAD) | H+ + Nicotinamide adenine dinucleotide - reduced + Riboflavin → Nicotinamide adenine dinucleotide + Reduced riboflavin | cytosol | 1.5.1.41 | fre | -
Riboflavin kinase | ATP + Riboflavin → ADP + FMN + H+ | cytosol | 2.7.1.26 | ribF | -
FMN adenylyltransferase | ATP + FMN + H+ → Flavin adenine dinucleotide oxidized + Diphosphate | cytosol | 2.7.7.2 | ribF | -
FMN reductase | FMN + H+ + Nicotinamide adenine dinucleotide - reduced → Reduced FMN + Nicotinamide adenine dinucleotide | cytosol | 1.5.1.42 | fre or EA26_RS19725 or ssuE | -
FMN reductase | FMN + H+ + Nicotinamide adenine dinucleotide phosphate - reduced → Reduced FMN + Nicotinamide adenine dinucleotide phosphate | cytosol | 1.5.1.39 | fre or ssuE or (WP_039423275.1 and cysI) | -
Erythrose 4-phosphate dehydrogenase | D-Erythrose 4-phosphate + H2O + Nicotinamide adenine dinucleotide ⇌ 4-Phospho-D-erythronate + 2 H+ + Nicotinamide adenine dinucleotide - reduced | cytosol | 1.2.1.72 | EA26_RS09960 or gap or epd | -
Erythronate 4-phosphate (4per) dehydrogenase | 4-Phospho-D-erythronate + Nicotinamide adenine dinucleotide ⇌ H+ + Nicotinamide adenine dinucleotide - reduced + 2-Oxo-3-hydroxy-4-phosphobutanoate | cytosol | 1.1.1.290 | EA26_RS16230 | -
FAD reductase | Flavin adenine dinucleotide oxidized + H+ + Nicotinamide adenine dinucleotide - reduced → Flavin adenine dinucleotide reduced + Nicotinamide adenine dinucleotide | cytosol | 1.5.1.45 | fre | -
FAD reductase | Flavin adenine dinucleotide oxidized + H+ + Nicotinamide adenine dinucleotide phosphate - reduced → Flavin adenine dinucleotide reduced + Nicotinamide adenine dinucleotide phosphate | cytosol | 1.5.1.45 | WP_039423275.1 and cysI | -
GDP diphosphokinase | ATP + GDP → AMP + H+ + Guanosine 3',5'-bis(diphosphate) | cytosol | 2.7.6.5 | spoT or relA | -
Guanosine-3',5'-bis(diphosphate) 3'-diphosphatase | H2O + Guanosine 3',5'-bis(diphosphate) → GDP + Diphosphate | cytosol | 3.1.7.2 | spoT | -
GTP cyclohydrolase I | GTP + H2O → 2-Amino-4-hydroxy-6-(erythro-1,2,3-trihydroxypropyl)dihydropteridine triphosphate + Formate + H+ | cytosol | 3.5.4.16 | folE | -
Dihydroneopterin triphosphate pyrophosphatase | 2-Amino-4-hydroxy-6-(erythro-1,2,3-trihydroxypropyl)dihydropteridine triphosphate + H2O → Dihydroneopterin monophosphate + H+ + Diphosphate | cytosol | 3.6.1.67 | recQ or mutT or rppH or EA26_RS07735 | -
Dihydroneopterin monophosphate dephosphorylase | Dihydroneopterin monophosphate + H2O → Dihydroneopterin + Phosphate | cytosol | 3.6.1.- | recQ or rppH or EA26_RS07735 | -
Dihydroneopterin aldolase reversible | Dihydroneopterin ⇌ 6-hydroxymethyl dihydropterin + Glycolaldehyde | cytosol | 4.1.2.25 | folB | -
6-hydroxymethyl-dihydropterin pyrophosphokinase | 6-hydroxymethyl dihydropterin + ATP → 6-hydroxymethyl-dihydropterin pyrophosphate + AMP + H+ | cytosol | 2.7.6.3 | folK or folK | -
GTP cyclohydrolase II (25drapp) | GTP + 3 H2O → 2,5-Diamino-6-(ribosylamino)-4-(3H)-pyrimidinone 5'-phosphate + Formate + 2 H+ + Diphosphate | cytosol | 3.5.4.25 | WP_039425859.1 | -
Diaminohydroxyphosphoribosylaminopryrimidine deaminase (25drapp) | 2,5-Diamino-6-(ribosylamino)-4-(3H)-pyrimidinone 5'-phosphate + H+ + H2O → 5-Amino-6-(5'-phosphoribosylamino)uracil + Ammonium | cytosol | 3.5.4.26 | ribD | -
5-amino-6-(5-phosphoribosylamino)uracil reductase | 5-Amino-6-(5'-phosphoribosylamino)uracil + H+ + Nicotinamide adenine dinucleotide phosphate - reduced → 5-Amino-6-(5'-phosphoribitylamino)uracil + Nicotinamide adenine dinucleotide phosphate | cytosol | 1.1.1.193 | ribD | -
Pyrimidine phosphatase | 5-Amino-6-(5'-phosphoribitylamino)uracil + H2O → 4-(1-D-Ribitylamino)-5-aminouracil + Phosphate | cytosol | 3.1.3.- | - | -
GTP diphosphokinase | ATP + GTP → AMP + Guanosine 3'-diphosphate 5'-triphosphate + H+ | cytosol | 2.7.6.5 | relA | -
Guanosine 3'-diphosphate 5'-triphosphate 3'-diphosphatase | Guanosine 3'-diphosphate 5'-triphosphate + H2O → GTP + Diphosphate | cytosol | 3.1.7.2 | spoT | -
Guanosine-5'-triphosphate,3'-diphosphate diphosphatase | Guanosine 3'-diphosphate 5'-triphosphate + H2O → H+ + Phosphate + Guanosine 3',5'-bis(diphosphate) | cytosol | 3.6.1.40 | gppA or ppx | -
Hydroxyethylthiazole kinase | 4-Methyl-5-(2-hydroxyethyl)-thiazole + ATP → 4-Methyl-5-(2-phosphoethyl)-thiazole + ADP + H+ | cytosol | 2.7.1.50 | - | -
Hydroxymethylpyrimidine kinase (ATP) | 4-Amino-5-hydroxymethyl-2-methylpyrimidine + ATP → 4-Amino-2-methyl-5-phosphomethylpyrimidine + ADP + H+ | cytosol | 2.7.1.49 | cysZ or thiD | -
Isochorismate synthase | Chorismate ⇌ Isochorismate | cytosol | 5.4.4.2 | EA26_RS05320 | -
Lipoyl(octanoyl) transferase | H+ + Octanoyl-ACP (n-C8:0ACP) → Acyl carrier protein + Octanoate (protein bound) | cytosol | - | lipB | -
3-methyl-2-oxobutanoate hydroxymethyltransferase | 3-Methyl-2-oxobutanoate + H2O + 5,10-Methylenetetrahydrofolate → 2-Dehydropantoate + 5,6,7,8-Tetrahydrofolate | cytosol | 2.1.2.11 | panB | -
2-dehydropantoate 2-reductase | 2-Dehydropantoate + H+ + Nicotinamide adenine dinucleotide phosphate - reduced → Nicotinamide adenine dinucleotide phosphate + (R)-Pantoate | cytosol | 1.1.1.169 | ilvC or panE | -
NAD diphosphatase | H2O + Nicotinamide adenine dinucleotide → AMP + 2 H+ + NMN | cytosol | 3.6.1.9 | ligA or nudC | -
Nicotinamide-nucleotide adenylyltransferase | ATP + H+ + NMN → Nicotinamide adenine dinucleotide + Diphosphate | cytosol | 2.7.7.18 | EA26_RS12630 | -
NAD kinase | ATP + Nicotinamide adenine dinucleotide → ADP + H+ + Nicotinamide adenine dinucleotide phosphate | cytosol | 2.7.1.23 | nadK | -
NAD synthase (nh3) | ATP + Deamino-NAD+ + Ammonium → AMP + H+ + Nicotinamide adenine dinucleotide + Diphosphate | cytosol | 6.3.1.5 | nadE | -
Nmn hydrolysis | H2O + NMN → Phosphate + N Ribosylnicotinamide C11H15N2O5 | extracellular space | 3.1.3.5 | cysI or queD | -
Nicotinamidase | H2O + Nicotinamide → Nicotinate + Ammonium | cytosol | 3.5.1.19 | EA26_RS07135 or EA26_RS09350 | -
Nicotinic acid mononucleotide pyrophosphorylase | ATP + H2O + Nicotinate + 5-Phospho-alpha-D-ribose 1-diphosphate → ADP + Nicotinate D-ribonucleotide + Phosphate + Diphosphate | cytosol | 6.3.4.21 | pncB | -
Octanoate non-lipoylated apo domain ligase | ATP + H+ + Octanoate (n-C8:0) → AMP + Octanoate (protein bound) + Diphosphate | cytosol | - | EA26_RS17230 | -
Tyrosine lyase | S-Adenosyl-L-methionine + Nicotinamide adenine dinucleotide phosphate - reduced + L-Tyrosine → P-Cresol + 5'-Deoxyadenosine + Dehydroglycine + H+ + L-Methionine + Nicotinamide adenine dinucleotide phosphate | cytosol | 4.1.99.19 | EA26_RS00455 | -

Genes: EA26_RS07455, EA26_RS07460, thrB, thrC, mtnN, mltG, pabC, pabB, EA26_RS19290, glyA, WP_039429059.1, ubiE, rraA, thiC, ribD, panP, nadB, moeA, mobA, WP_039426463.1, bioB, cobO, ispE, WP_039422096.1, moaC, moaA, hemF, hutW, hemN, hemW, ribBA, WP_039425859.1, ribB, folA, folC, EA26_RS02205, menB, WP_039425560.1, folB, folP, WP_039428754.1, ispH, rpsA, recQ, rppH, EA26_RS07735, mutT, coaE, ilvC, panE, ispC, dxs, EA26_RS09960, gap, epd, fre, WP_039423275.1, cysI, EA26_RS04000, hemH, EA26_RS11510, ribF, EA26_RS19725, ssuE, hemL, spoT, relA, gshA, hemA, gltX, gluQRS, gorA, gshB, folE, gppA, ppx, ubiA, cyoE, hemC, cysZ, thiD, folK, EA26_RS03755, iscU, cyaY, iscA, EA26_RS05320, lipB, lipA, ispG, fldB, fldA, ispF, ispD, moaD, panB, moaB, moaE, moeB, tcdA, ligA, nudC, nadK, nadE, pncB, EA26_RS12630, queD, EA26_RS07135, EA26_RS09350, nadC, ispB, EA26_RS17230, serC, ubiD, ubiB, menD, panC, pdxH, EA26_RS09815, pdxA, pdxJ, EA26_RS16230, coaA, hemB, coaBC, hemG, prmC, coaD, EA26_RS00200, nadA, ribH, EA26_RS07885, EA26_RS04085, fghA, menH, cobA, menE, menC, thiL, thiI, EA26_RS00470, EA26_RS00455, uppS, EA26_RS00270, EA26_RS00265, hemE